# Pyruvate metabolism - Desulfoglaeba alkanexedens
KEGG pathway dax00620
Organism: Desulfoglaeba alkanexedens (Prokaryotes > Bacteria > Thermodesulfobacteriota > Desulfoglaeba)
Derived from the reference map by orthology, which does not show that the pathway is active here.
Class: Metabolism > Carbohydrate metabolism

## Reactions
Pyruvate <=> Acetyl-CoA. 2 Reduced ferredoxin + Acetyl-CoA + CO2 + 2 H+ <=> 2 Oxidized ferredoxin + Pyruvate + CoA (R01196, EC 1.2.7.1, 1.2.7.11). Catalysed by pyruvate ferredoxin oxidoreductase alpha subunit: porA (FDQ92_07715); pyruvate ferredoxin oxidoreductase beta subunit: FDQ92_07720; pyruvate ferredoxin oxidoreductase delta subunit: FDQ92_07710; pyruvate ferredoxin oxidoreductase gamma subunit: FDQ92_07705; 2-oxoglutarate/2-oxoacid ferredoxin oxidoreductase subunit alpha: FDQ92_13515, FDQ92_14935; 2-oxoglutarate/2-oxoacid ferredoxin oxidoreductase subunit beta: FDQ92_13520, FDQ92_14930.
Enzyme N6-(dihydrolipoyl)lysine <=> Enzyme N6-(lipoyl)lysine. Enzyme N6-(dihydrolipoyl)lysine + NAD+ <=> Enzyme N6-(lipoyl)lysine + NADH + H+ (R07618, EC 1.8.1.4). Catalysed by dihydrolipoyl dehydrogenase: lpdA (FDQ92_05610).
Pyruvate <=> Phosphoenolpyruvate. ATP + Pyruvate + Orthophosphate <=> AMP + Phosphoenolpyruvate + Diphosphate (R00206, EC 2.7.9.1). Catalysed by pyruvate, orthophosphate dikinase: FDQ92_13335.
Oxaloacetate <=> (S)-Malate. (S)-Malate + NAD+ <=> Oxaloacetate + NADH + H+ (R00342, EC 1.1.1.37). Catalysed by malate dehydrogenase: mdh (FDQ92_02790).
Pyruvate <=> Phosphoenolpyruvate. ATP + Pyruvate + H2O <=> AMP + Phosphoenolpyruvate + Orthophosphate (R00199, EC 2.7.9.2). Catalysed by pyruvate, water dikinase: FDQ92_04620, FDQ92_10140, FDQ92_04550.
Phosphoenolpyruvate => Pyruvate. ATP + Pyruvate <=> ADP + Phosphoenolpyruvate (R00200, EC 2.7.1.40). Catalysed by pyruvate kinase: pyk (FDQ92_00395).
Acetyl phosphate => Acetate. Acetyl phosphate + H2O <=> Acetate + Orthophosphate (R00317, EC 3.6.1.7). Catalysed by acylphosphatase: FDQ92_08870.
Acetate <=> Acetyl adenylate. ATP + Acetate <=> Diphosphate + Acetyl adenylate (R00316, EC 6.2.1.1). Catalysed by acetyl-CoA synthetase: acs (FDQ92_14975).
Acetyl adenylate <=> Acetyl-CoA. Acetyl adenylate + CoA <=> AMP + Acetyl-CoA (R00236, EC 6.2.1.1). Catalysed by acetyl-CoA synthetase: acs.
Acetyl-CoA => Acetoacetyl-CoA. 2 Acetyl-CoA <=> CoA + Acetoacetyl-CoA (R00238, EC 2.3.1.9). Catalysed by acetyl-CoA C-acetyltransferase: FDQ92_13940, FDQ92_01695, FDQ92_14860, FDQ92_11340, FDQ92_12280, FDQ92_12470, FDQ92_12475, FDQ92_13115.
Pyruvate => Oxaloacetate. ATP + Pyruvate + HCO3- <=> ADP + Orthophosphate + Oxaloacetate (R00344, EC 6.4.1.1). Catalysed by pyruvate carboxylase: FDQ92_01405; pyruvate carboxylase subunit A: FDQ92_01410; pyruvate carboxylase subunit B: FDQ92_02785.
Acetate <=> Acetyl-CoA. Succinyl-CoA + Acetate <=> Acetyl-CoA + Succinate (R10343, EC 2.8.3.18). Catalysed by succinyl-CoA:acetate CoA-transferase: FDQ92_05565.
Acetyl-CoA => alpha-Isopropylmalate. alpha-Isopropylmalate + CoA <=> Acetyl-CoA + 3-Methyl-2-oxobutanoic acid + H2O (R01213, EC 2.3.3.13). Catalysed by 2-isopropylmalate synthase: FDQ92_02975, FDQ92_04290.
Oxaloacetate <=> Phosphoenolpyruvate. ATP + Oxaloacetate <=> ADP + Phosphoenolpyruvate + CO2 (R00341, EC 4.1.1.49). Catalysed by phosphoenolpyruvate carboxykinase (ATP): pckA (FDQ92_03955).
Phosphoenolpyruvate => Pyruvate. Nucleoside triphosphate + Pyruvate <=> NDP + Phosphoenolpyruvate (R02320, EC 2.7.1.40). Catalysed by pyruvate kinase: pyk.
(S)-Malate <=> Fumarate. (S)-Malate <=> Fumarate + H2O (R01082, EC 4.2.1.2). Catalysed by fumarate hydratase subunit alpha: FDQ92_14945; fumarate hydratase subunit beta: FDQ92_14950; fumarate hydratase, class II: FDQ92_04885.
Ethanol <=> Acetaldehyde. Ethanol + NAD+ <=> Acetaldehyde + NADH + H+ (R00754, EC 1.1.1.1). Catalysed by alcohol dehydrogenase, propanol-preferring: FDQ92_11975.
(R)-S-Lactoylglutathione => (R)-Lactate. (R)-S-Lactoylglutathione + H2O <=> Glutathione + (R)-Lactate (R01736, EC 3.1.2.6). Catalysed by hydroxyacylglutathione hydrolase: FDQ92_02740, FDQ92_08445.

## Modules complete in this genome
Pyruvate oxidation, pyruvate => acetyl-CoA (M00307)
